RNA degradation - Capnocytophaga canimorsus
KEGG pathway ccm03018
Organism: Capnocytophaga canimorsus (Prokaryotes > Bacteria > Bacteroidota > Capnocytophaga)
The steps and any description are KEGG's general ones. This genome's genes are matched to them by orthology.
Class: Genetic Information Processing > Folding, sorting and degradation

Genes:
Ccan_04710: 2-phospho-D-glycerate hydro-lyase [K01689; EC 4.2.1.11]
Ccan_20500: Polynucleotide phosphorylase [K00962; EC 2.7.7.8]
Ccan_00090: VacB protein-like protein [K12573; EC 3.1.13.1]
Ccan_13610: ATP-dependent RNA helicase deaD-like protein [K05592; EC 5.6.2.7]
Ccan_10850: ATP-dependent DNA helicase recQ [K03654; EC 5.6.2.4]
Ccan_12160: ATP-dependent DNA helicase recQ [K03654; EC 5.6.2.4]
Ccan_00680: Hypothetical protein [K03654; EC 5.6.2.4]
Ccan_06500: ATP-dependent helicase rho [K03628]
Ccan_14460: 2',3'-cyclic-nucleotide 2'-phosphodiesterase [K18682; EC 3.1.-.-]
Ccan_10230: Phosphohexokinase 2 [K00850; EC 2.7.1.11]
Ccan_16380: hsp70 [K04043]
Ccan_01450: groEL protein [K04077; EC 5.6.1.7]
Ccan_05640: ATP-polyphosphate phosphotransferase [K00937; EC 2.7.4.1]
Ccan_19820: Phosphatase [K00970; EC 2.7.7.19]
